Transport in Marinospirillum minutulum DSM 6287
Subsystem of EMBL GEMs Marinospirillum minutulum DSM 6287, a genome-scale metabolic model of Marinospirillum minutulum DSM 6287. It holds 43 reactions and 52 genes.
The model file names no subsystems; reactions are grouped by the subsystem or pathway that their identifiers have in BiGG, VMH, KEGG or MetaCyc, so a group may be only a fragment of its pathway.

1. 2 Phosphoglycolate transport inout via proton symport
   H+ [extracellular space] + 2-Phosphoglycolate [extracellular space] ⇌ 2-Phosphoglycolate [cytosol] + H+ [cytosol]

2. 4-hydroxy-L-threonine transport
   4-Hydroxy-L-threonine [extracellular space] ⇌ 4-Hydroxy-L-threonine [periplasm]
   Genes: WP_027849275.1

3. 5 Methylthio D ribose transport inout via proton symport
   5-Methylthio-D-ribose [extracellular space] + H+ [extracellular space] ⇌ 5-Methylthio-D-ribose [cytosol] + H+ [cytosol]

4. Agmatine/putrescine antiporter (periplasm)
   Putrescine [cytosol] + Agmatine [periplasm] ⇌ Agmatine [cytosol] + Putrescine [periplasm]
   Genes: WP_027848432.1

5. Cadminum transport out via antiport
   Cadmium [cytosol] + H+ [extracellular space] + Potassium [extracellular space] → H+ [cytosol] + Potassium [cytosol] + Cadmium [extracellular space]
   Genes: WP_027848652.1

6. Citrate transport in via Ni complex
   Citrate [extracellular space] + H+ [extracellular space] + Nickel [extracellular space] → Citrate [cytosol] + H+ [cytosol] + Nickel [cytosol]

7. Cobalt (Co+2) transport via diffusion (extracellular to cytoplasm)
   Co2+ [cytosol] ⇌ Co2+ [extracellular space]
   Genes: WP_051168237.1

8. Copper export via ATPase, EC 3.6.3.4
   ATP [cytosol] + Cu2+ [cytosol] + H2O [cytosol] → ADP [cytosol] + H+ [cytosol] + Phosphate [cytosol] + Cu2+ [extracellular space]
   Genes: WP_027848504.1

9. Iron (II) transport via ABC system
   ATP [cytosol] + H2O [cytosol] + Fe2+ [extracellular space] → ADP [cytosol] + Fe2+ [cytosol] + H+ [cytosol] + Phosphate [cytosol]
   Genes: WP_027847786.1 or (WP_027848741.1 and WP_036217004.1 and WP_084482590.1)

10. Folate transport via proton simport
   H+ [extracellular space] + Folate [extracellular space] ⇌ H+ [cytosol] + Folate [cytosol]

11. Fumarate reversible transport via symport
   Fumarate [extracellular space] + H+ [extracellular space] ⇌ Fumarate [cytosol] + H+ [cytosol]
   Genes: WP_027848041.1

12. Glucose 1 phosphate transport via phosphate antiport
   2 Phosphate [cytosol] + D-Glucose 1-phosphate [extracellular space] → D-Glucose 1-phosphate [cytosol] + 2 Phosphate [extracellular space]

13. D-glucuronate transport via proton symport, reversible
   D-Glucuronate [extracellular space] + H+ [extracellular space] ⇌ D-Glucuronate [cytosol] + H+ [cytosol]

14. L-glutamine transport via ABC system, EC 3.6.3.21
   ATP [cytosol] + H2O [cytosol] + L-Glutamine [extracellular space] → ADP [cytosol] + L-Glutamine [cytosol] + H+ [cytosol] + Phosphate [cytosol]
   Genes: WP_027848759.1 and WP_027848760.1 and WP_027849211.1

15. L-glutamate transport via ABC system, EC 3.6.3.21
   ATP [cytosol] + H2O [cytosol] + L-Glutamate [extracellular space] → ADP [cytosol] + L-Glutamate [cytosol] + H+ [cytosol] + Phosphate [cytosol]
   Genes: WP_027848880.1 and WP_084482742.1

16. Glycine betaine transport via proton symport, reversible
   Glycine betaine [extracellular space] + H+ [extracellular space] ⇌ Glycine betaine [cytosol] + H+ [cytosol]
   Genes: WP_027847664.1 or WP_036218212.1

17. Hexadecanoate transport via proton symport
   H+ [periplasm] + Hexadecanoate (n-C16:0) [periplasm] → H+ [cytosol] + Hexadecanoate (n-C16:0) [cytosol]
   Genes: WP_027849615.1

18. L isoleucine reversible transport via proton symport
   H+ [extracellular space] + L-Isoleucine [extracellular space] ⇌ H+ [cytosol] + L-Isoleucine [cytosol]
   Genes: WP_027849041.1 and WP_027849042.1

19. L-leucine transport via ABC system
   ATP [cytosol] + H2O [cytosol] + L-Leucine [extracellular space] → ADP [cytosol] + H+ [cytosol] + L-Leucine [cytosol] + Phosphate [cytosol]
   Genes: WP_027848831.1 and WP_027848832.1 and WP_027848833.1 and WP_027848835.1 and WP_036217937.1

20. L leucine reversible transport via proton symport
   H+ [extracellular space] + L-Leucine [extracellular space] ⇌ H+ [cytosol] + L-Leucine [cytosol]
   Genes: WP_027849041.1 and WP_027849042.1

21. L malate reversible transport via proton symport
   H+ [extracellular space] + L-Malate [extracellular space] ⇌ H+ [cytosol] + L-Malate [cytosol]
   Genes: WP_027848041.1

22. MAN6P transport inout via proton symport
   H+ [extracellular space] + D-Mannose 6-phosphate [extracellular space] ⇌ H+ [cytosol] + D-Mannose 6-phosphate [cytosol]

23. L-methionine transport via ABC system
   ATP [cytosol] + H2O [cytosol] + L-Methionine [extracellular space] → ADP [cytosol] + H+ [cytosol] + L-Methionine [cytosol] + Phosphate [cytosol]
   Genes: WP_027847716.1 and WP_027847717.1 and WP_027847718.1

24. L methionine R oxide transport via ABC system
   ATP [cytosol] + H2O [cytosol] + L methionine R oxide [extracellular space] → ADP [cytosol] + H+ [cytosol] + Phosphate [cytosol] + L methionine R oxide [cytosol]
   Genes: WP_027847716.1 and WP_027847717.1 and WP_027847718.1

25. Magnesium transport in/out via permease (no H+)
   Magnesium [extracellular space] → Magnesium [cytosol]
   Genes: WP_027848316.1 or WP_051168237.1

26. Manganese transport via ABC system, EC 3.6.3.35
   ATP [cytosol] + H2O [cytosol] + Mn2+ [extracellular space] → ADP [cytosol] + H+ [cytosol] + Mn2+ [cytosol] + Phosphate [cytosol]
   Genes: WP_027848301.1 and WP_051168051.1 and WP_051168164.1

27. NADH: quinone oxidoreductas, NQR-type
   4 H+ [cytosol] + Sodium [cytosol] + Nicotinamide adenine dinucleotide - reduced [cytosol] + Ubiquinone-8 [cytosol] → Nicotinamide adenine dinucleotide [cytosol] + Ubiquinol-8 [cytosol] + 3 H+ [periplasm] + Sodium [periplasm]
   Genes: WP_027849668.1 and WP_027849669.1 and WP_027849670.1 and WP_027849671.1 and WP_027849672.1 and WP_027849673.1

28. Ammonia ireversible transport (periplasm)
   H+ [periplasm] + Ammonium [periplasm] → H+ [cytosol] + Ammonium [cytosol]
   Genes: WP_027848054.1

29. O-antigen unit (O5) translocase
   H+ [periplasm] + Undecaprenyl diphosphate galactose-rhamnose-mannose-abequose-acetyl [cytosol] → H+ [cytosol] + Undecaprenyl diphosphate galactose-rhamnose-mannose-abequose-acetyl [periplasm]

30. O-antigen unit (O5) translocase
   Undecaprenyl diphosphate galactose-rhamnose-mannose-abequose-acetyl [periplasm] → Undecaprenyl diphosphate galactose-rhamnose-mannose-abequose-acetyl [extracellular space]

31. Octadecanoate transport via proton symport
   H+ [periplasm] + Octadecanoate (n-C18:0) [periplasm] → H+ [cytosol] + Octadecanoate (n-C18:0) [cytosol]
   Genes: WP_027847529.1

32. Octadecenoate transport via proton symport
   H+ [periplasm] + Octadecenoate (n-C18:1) [periplasm] → H+ [cytosol] + Octadecenoate (n-C18:1) [cytosol]
   Genes: WP_027847529.1

33. Phosphate transport in/out via three Na+ symporter
   3 Sodium [extracellular space] + Phosphate [extracellular space] → 3 Sodium [cytosol] + Phosphate [cytosol]
   Genes: WP_027848303.1

34. Sulfate transport in via proton symport
   H+ [extracellular space] + Sulfate [extracellular space] → H+ [cytosol] + Sulfate [cytosol]
   Genes: WP_027847678.1 or WP_027848191.1 or WP_051168279.1

35. Sulfur diffusion
   Sulfur [extracellular space] ⇌ Sulfur [cytosol]
   Genes: none (spontaneous)

36. Sulfate transport via ABC system, EC 3.6.3.25
   ATP [cytosol] + H2O [cytosol] + Sulfate [extracellular space] → ADP [cytosol] + H+ [cytosol] + Phosphate [cytosol] + Sulfate [cytosol]
   Genes: WP_051168279.1 or (WP_027849603.1 and WP_027849604.1 and WP_027849606.1 and WP_051168331.1)

37. Thiamine transport via ABC system
   ATP [cytosol] + H2O [cytosol] + Thiamin [extracellular space] → ADP [cytosol] + H+ [cytosol] + Phosphate [cytosol] + Thiamin [cytosol]
   Genes: WP_027847750.1 and WP_051168058.1 and WP_084482605.1

38. Thiosulfate transport via ABC system, EC 3.6.3.25
   ATP [cytosol] + H2O [cytosol] + Thiosulfate [extracellular space] → ADP [cytosol] + H+ [cytosol] + Phosphate [cytosol] + Thiosulfate [cytosol]
   Genes: WP_051168279.1 or (WP_027849603.1 and WP_027849604.1 and WP_027849606.1 and WP_051168331.1)

39. L valine reversible transport via proton symport
   H+ [extracellular space] + L-Valine [extracellular space] ⇌ H+ [cytosol] + L-Valine [cytosol]
   Genes: WP_027849041.1 and WP_027849042.1

40. Nitrite transport in via proton symport, reversible
   H+ [extracellular space] + Nitrite [extracellular space] ⇌ H+ [cytosol] + Nitrite [cytosol]
   Genes: WP_027849058.1

41. Nitrate transport in via nitrite antiport
   Nitrite [cytosol] + Nitrate [extracellular space] → Nitrate [cytosol] + Nitrite [extracellular space]
   Genes: WP_027849058.1

42. Zinc transport out via antiport
   Zinc [cytosol] + H+ [extracellular space] + Potassium [extracellular space] → H+ [cytosol] + Potassium [cytosol] + Zinc [extracellular space]
   Genes: WP_027848652.1

43. Zinc transport via ABC system, EC 3.6.3.5
   ATP [cytosol] + H2O [cytosol] + Zinc [extracellular space] → ADP [cytosol] + H+ [cytosol] + Phosphate [cytosol] + Zinc [cytosol]
   Genes: WP_027848301.1 and WP_051168051.1 and WP_051168164.1